Chorismate biosynthesis in Candidatus Nitrosarchaeum limnium BG20

Class: Metabolic intermediate biosynthesis. Proteins placed by automatic annotation (unreviewed entries).

Sub-pathway: chorismate from D-erythrose 4-phosphate and phosphoenolpyruvate
Step 5 of 7: shikimate kinase (EC 2.7.1.71). Genes: BG20_I2089 (S2EP43)
  shikimate + ATP = 3-phosphoshikimate + ADP + H(+) [RHEA:13121]
Step 6 of 7: 3-phosphoshikimate 1-carboxyvinyltransferase (EC 2.5.1.19). Genes: aroA (BG20_I2088, S2DYL9)
  3-phosphoshikimate + phosphoenolpyruvate = 5-O-(1-carboxyvinyl)-3-phosphoshikimate + phosphate [RHEA:21256]

Not placed at a step:
Other members. Genes: BG20_I2084 (S2EHM7)
